Lanosterol biosynthesis in Zingiber officinale

Class: Terpene metabolism. Proteins placed by automatic annotation (unreviewed entries).

Sub-pathway: lanosterol from farnesyl diphosphate
Step 1 of 3: squalene synthase (EC 2.5.1.21). Genes: ZIOFF_010967 (A0A8J5LZ06)
  2 (2E,6E)-farnesyl diphosphate + NADPH + H(+) = squalene + 2 diphosphate + NADP(+) [RHEA:32295]
  2 (2E,6E)-farnesyl diphosphate + NADH + H(+) = squalene + 2 diphosphate + NAD(+) [RHEA:32299]
Step 1 of 3: squalene synthase (EC 2.5.1.21). Genes: ZIOFF_014870 (A0A8J5LPU9)
  2 (2E,6E)-farnesyl diphosphate + NADH + H(+) = squalene + 2 diphosphate + NAD(+) [RHEA:32299]
  2 (2E,6E)-farnesyl diphosphate + NADPH + H(+) = squalene + 2 diphosphate + NADP(+) [RHEA:32295]
Step 2 of 3: squalene monooxygenase (EC 1.14.14.17). Genes: ZIOFF_075333 (A0A8J5EKY8), ZIOFF_027300 (A0A8J5GYK5), ZIOFF_020855 (A0A8J5H2Z8), ZIOFF_017287 (A0A8J5H6W8), ZIOFF_017279 (A0A8J5HBJ7), ZIOFF_020857 (A0A8J5HI49), ZIOFF_017286 (A0A8J5HJC6), ZIOFF_034758 (A0A8J5KZY7), ZIOFF_031173 (A0A8J5LFK4), ZIOFF_017281 (A0A8J5LI83)
  squalene + reduced [NADPH--hemoprotein reductase] + O2 = (S)-2,3-epoxysqualene + oxidized [NADPH--hemoprotein reductase] + H2O + H(+) [RHEA:25282]
